# NEURODEVELOPMENTAL DISORDER WITH HYPOTONIA, NEONATAL RESPIRATORY INSUFFICIENCY, AND THERMODYSREGULATION

Organism: Mus musculus
Source: Rat Genome Database disease ontology annotations
Evidence codes: ISO sequence orthology

This disease is a severe autosomal recessive disorder characterized by neonatal respiratory distress, poor feeding, and impaired global development. Affected individuals are unable to walk or speak and have poor or absent eye contact.

Genes annotated directly (1):
- Ralgapa1 (Ral GTPase activating protein, alpha subunit 1): ISO from OMIM; ISO from ClinVar PMID:25741868

Identifier: DOID:9001503
Synonyms: NEDHRIT
Parent terms: is a neonatal respiratory failure; is a Neurodevelopmental Disorders; is a Muscle Hypotonia
